Pathway: Biosynthesis of unsaturated fatty acids - Rhodococcus sacchari
KEGG pathway rsf01040
Organism: Rhodococcus sacchari (Prokaryotes > Bacteria > Actinomycetota > Rhodococcus)
The steps and any description are KEGG's general ones. This genome's genes are matched to them by orthology.
Only part of this genome's gene assignments is listed here.
Class: Metabolism > Lipid metabolism

Reactions
* Links Stearoyl-CoA and Oleoyl-CoA. Stearoyl-CoA + NADPH + H+ + Oxygen <=> Oleoyl-CoA + NADP+ + 2 H2O (R12048, EC 1.14.19.-). Catalysed by NADPH-dependent stearoyl-CoA 9-desaturase: OED52_14185.
